MapMan bin: Protein homeostasis > ubiquitin-proteasome system > N-degron pathways > Pro/N-degron pathway > GID ubiquitination complex > component GID7
Species: Brassica napus
Database: MapMan bin assignment (PLAZA 5.0)
Identifier: 19.2.1.3.1.7
Parent bin: Protein homeostasis > ubiquitin-proteasome system > N-degron pathways > Pro/N-degron pathway > GID ubiquitination complex

Genes assigned to this bin (8):
A06p30280, C03p04440, C09p26160, A10p28160, C03p62780, A09p20690, C09p68370, A03p03970
